Isoprenoid biosynthesis in Collimonas fungivorans Ter331

Genome GCF_000221045.1 (Betaproteobacteria); 10 of 18 orthologous groups present.

- GlpA, Glycerol-3-phosphate dehydrogenase (COG0578; EC 1.1.5.3): CFU_RS03880 (WP_238531398.1, 509 aa)
  a quinone + sn-glycerol 3-phosphate = dihydroxyacetone phosphate + a quinol
- GpsA, Glycerol-3-phosphate dehydrogenase (COG0240; EC 1.1.1.94): CFU_RS21125 (WP_041742604.1, 344 aa)
  (1) sn-glycerol 3-phosphate + NAD(+) = dihydroxyacetone phosphate + NADH + H(+). (2) sn-glycerol 3-phosphate + NADP(+) = dihydroxyacetone phosphate + NADPH + H(+)
- LldD, Isopentenyl-diphosphate delta-isomerase (COG1304; EC 5.3.3.2): CFU_RS12630 (WP_014006429.1, 376 aa)
  isopentenyl diphosphate = dimethylallyl diphosphate
- Dxr, 1-deoxy-D-xylulose 5-phosphate reductoisomerase (COG0743; EC 1.1.1.267): CFU_RS06890 (WP_014005323.1, 390 aa)
  2-C-methyl-D-erythritol 4-phosphate + NADP(+) = 1-deoxy-D-xylulose 5-phosphate + NADPH + H(+)
- IspA, Geranylgeranyl pyrophosphate synthase (COG0142; EC 2.5.1.10): CFU_RS03800 (WP_041741215.1, 314 aa), CFU_RS20405 (WP_085959179.1, 316 aa)
  isopentenyl diphosphate + (2E)-geranyl diphosphate = (2E,6E)-farnesyl diphosphate + diphosphate
- IspD, 2-C-methyl-D-erythritol 4-phosphate cytidylyltransferase (COG1211; EC 2.7.7.60): CFU_RS09245 (WP_050808527.1, 234 aa)
  2-C-methyl-D-erythritol 4-phosphate + CTP + H(+) = 4-CDP-2-C-methyl-D-erythritol + diphosphate
- IspE, 4-diphosphocytidyl-2-C-methyl-D-erythritol 2-phosphate synthase (COG1947; EC 2.7.1.148): CFU_RS03135 (WP_014004603.1, 297 aa)
  4-CDP-2-C-methyl-D-erythritol + ATP = 4-CDP-2-C-methyl-D-erythritol 2-phosphate + ADP + H(+)
- IspF, 2-C-methyl-D-erythritol 2,4-cyclodiphosphate synthase (COG0245; EC 4.6.1.12): CFU_RS09250 (WP_014005778.1, 161 aa)
  4-CDP-2-C-methyl-D-erythritol 2-phosphate = 2-C-methyl-D-erythritol 2,4-cyclic diphosphate + CMP
- IspG, 4-hydroxy-3-methylbut-2-enyl diphosphate synthase IspG/GcpE (COG0821; EC 1.17.7.1;EC 1.17.7.3): CFU_RS09895 (WP_041743253.1, 425 aa)
  (2E)-4-hydroxy-3-methylbut-2-enyl diphosphate + 2 oxidized [2Fe-2S]-[ferredoxin] + H2O = 2-C-methyl-D-erythritol 2,4-cyclic diphosphate + 2 reduced [2Fe-2S]-[ferredoxin] + H(+); (2E)-4-hydroxy-3-methylbut-2-enyl diphosphate + oxidized [flavodoxin] + H2O + 2 H(+) = 2-C-methyl-D-erythritol 2,4-cyclic diphosphate + reduced [flavodoxin]
- IspH, 4-Hydroxy-3-methylbut-2-enyl diphosphate reductase IspH (COG0761; EC 1.17.7.4): CFU_RS06385 (WP_041743069.1, 310 aa)
  (1) isopentenyl diphosphate + 2 oxidized [2Fe-2S]-[ferredoxin] + H2O = (2E)-4-hydroxy-3-methylbut-2-enyl diphosphate + 2 reduced [2Fe-2S]-[ferredoxin] + 2 H(+). (2) dimethylallyl diphosphate + 2 oxidized [2Fe-2S]-[ferredoxin] + H2O = (2E)-4-hydroxy-3-methylbut-2-enyl diphosphate + 2 reduced [2Fe-2S]-[ferredoxin] + 2 H(+)
Not found in this genome: DAK1 (COG2376), GldA (COG0371), PksG (COG3425), HMG1 (COG1257), ERG12 (COG1577), ERG8 (COG3890), MVD1 (COG3407), Idi (COG1443)
